# Klebsiella pneumoniae ST307PT04

Carbohydrate-active enzymes of this genome, by CAZy family (locus or protein name [GenBank protein]).
Taxonomy ID: 573
Lineage: cellular organisms; Bacteria; Pseudomonadati; Pseudomonadota; Gammaproteobacteria; Enterobacterales; Enterobacteriaceae; Klebsiella; complex; Klebsiella pneumoniae
Glycoside Hydrolases (GH) in 66 proteins; GlycosylTransferases (GT) in 48 proteins; Polysaccharide Lyases (PL) in 1 proteins; Carbohydrate Esterases (CE) in 5 proteins; Carbohydrate-Binding Modules (CBM) in 14 proteins

GH1
  CJ257_04255 [AYC82269.1]
  CJ257_04675 [AYC82345.1]
  CJ257_06905 [AYC82752.1]
  CJ257_08595 [AYC83055.1]
  CJ257_05765 [AYC82552.1]
  CJ257_05675 [AYC82535.1]
  CJ257_11795 [AYC83625.1]
  CJ257_17350 [AYC84659.1]
  CJ257_13165 [AYC83884.1]
GH2
  CJ257_13715 (LacZ) [AYC83987.1]
GH3
  CJ257_08635 [AYC83062.1]
  CJ257_15985 [AYC84414.1]
GH4
  CJ257_00480 [AYC81570.1]
  CJ257_00105 [AYC81499.1]
  CJ257_13285 [AYC83907.1]
  CJ257_15295 [AYC84284.1]
  CJ257_24305 [AYC85904.1]
  CJ257_23570 [AYC86493.1]
GH5+CBM35
  CJ257_05670 [AYC82534.1]
GH8
  CJ257_01165 [AYC81691.1]
  CJ257_01205 [AYC81698.1]
GH13
  CJ257_00900 [AYC81647.1]
  CJ257_23560 (TreC) [AYC85767.1]
  CJ257_12465 [AYC83753.1]
  CJ257_09400 [AYC83198.1]
GH18
  CJ257_15470 [AYC84318.1]
GH19
  CJ257_07675 [AYC82880.1]
GH23
  CJ257_03910 [AYC82203.1]
  CJ257_06585 [AYC82692.1]
  CJ257_22395 [AYC86480.1]
  CJ257_24630 [AYC85965.1]
  CJ257_10030 (EmtA) [AYC83310.1]
GH23+CBM50+CBM50
  CJ257_21145 [AYC85335.1]
GH24
  CJ257_19535 [AYC86446.1]
GH31
  CJ257_00470 [AYC81568.1]
  CJ257_17320 [AYC84654.1]
GH32
  CJ257_04615 [AYC86311.1]
  CJ257_19200 [AYC84987.1]
GH36
  CJ257_25920 [AYC86190.1]
GH37
  CJ257_01270 (TreF) [AYC81711.1]
  CJ257_10040 (TreA) [AYC83312.1]
GH42
  CJ257_23755 [AYC85804.1]
  CJ257_19965 [AYC85122.1]
GH43
  CJ257_08960 [AYC83119.1]
  CJ257_21720 [AYC85436.1]
GH43+CBM91
  CJ257_03815 [AYC82187.1]
  CJ257_23175 [AYC85700.1]
GH53
  CJ257_19970 [AYC85123.1]
GH77
  CJ257_01700 [AYC81793.1]
GH78
  CJ257_12540 [AYC83768.1]
  CJ257_12190 [AYC83701.1]
GH102
  CJ257_05130 [AYC82430.1]
GH103
  CJ257_05850 [AYC82568.1]
GH104
  CJ257_07435 [AYC86327.1]
GH105
  CJ257_09570 [AYC83226.1]
GH186
  CJ257_16200 (MdoG) [AYC84455.1]
  CJ257_11885 (MdoD) [AYC83643.1]
GHnc
  CJ257_00910 [AYC81648.1]
  CJ257_27165 [AYC86623.1]
  CJ257_16030 [AYC86405.1]
GT2
  CJ257_01385 [AYC81732.1]
  CJ257_01195 (BcsA) [AYC81697.1]
  CJ257_00695 [AYC81608.1]
  CJ257_00770 [AYC81621.1]
  CJ257_00705 [AYC81610.1]
  CJ257_16195 [AYC84454.1]
  CJ257_24250 (PgaC) [AYC85894.1]
  CJ257_08950 [AYC83117.1]
  CJ257_09025 [AYC83130.1]
  CJ257_20980 [AYC85305.1]
  CJ257_09045 [AYC83134.1]
  CJ257_09035 [AYC83132.1]
  CJ257_08955 [AYC83118.1]
GT4
  CJ257_00715 [AYC81612.1]
  CJ257_00710 [AYC81611.1]
  CJ257_09030 [AYC83131.1]
  CJ257_08965 [AYC83120.1]
  CJ257_20985 [AYC85306.1]
  CJ257_16550 [AYC84515.1]
  CJ257_20990 [AYC85307.1]
GT5
  CJ257_01645 [AYC81782.1]
GT9
  CJ257_00750 [AYC81617.1]
  CJ257_00720 (RfaQ) [AYC81613.1]
  CJ257_00745 [AYC81616.1]
  CJ257_15580 [AYC84340.1]
  CJ257_00730 (fragment) [AYC86283.1]
GT19
  CJ257_21300 [AYC85358.1]
GT20
  CJ257_09555 [AYC83223.1]
GT26
  CJ257_25430 [AYC86103.1]
GT28
  CJ257_21820 (MurG) [AYC85456.1]
GT30
  CJ257_00700 [AYC81609.1]
GT35
  CJ257_01650 [AYC81783.1]
  CJ257_01695 [AYC81792.1]
GT51
  CJ257_02680 [AYC81977.1]
  CJ257_01795 [AYC81810.1]
  CJ257_06755 [AYC82724.1]
  CJ257_21460 (MrcB) [AYC85389.1]
GT56
  CJ257_25440 [AYC86105.1]
GT73
  CJ257_00740 [AYC81615.1]
GT83
  CJ257_01400 [AYC81735.1]
GT111+GT8
  CJ257_09015 [AYC83128.1]
GT119
  CJ257_21825 [AYC85457.1]
  CJ257_18360 [AYC84833.1]
GT120
  CJ257_25435 [AYC86104.1]
GT121
  CJ257_00735 [AYC86284.1]
GT124
  CJ257_08945 [AYC83116.1]
GTnc
  CJ257_08975 [AYC83121.1]
PL22
  CJ257_04590 [AYC82330.1]
CE4
  CJ257_12760 [AYC83810.1]
CE4+GH153
  CJ257_24245 (PgaB) [AYC86499.1]
CE8
  CJ257_17670 [AYC84720.1]
CE9
  CJ257_18190 [AYC84808.1]
CE11
  CJ257_21790 [AYC85450.1]
CBM34+GH13
  CJ257_20415 [AYC85209.1]
CBM41+CBM48+GH13
  CJ257_21480 [AYC85392.1]
CBM48+GH13
  CJ257_01630 (GlgB) [AYC81779.1]
  CJ257_01635 (GlgX) [AYC81780.1]
CBM50
  CJ257_04330 [AYC82283.1]
  CJ257_05445 (NlpD) [AYC82491.1]
  CJ257_09660 [AYC83244.1]
  CJ257_13075 [AYC83869.1]
CBM50+GH23
  CJ257_10230 [AYC83345.1]